starch degradation I

Organism: Zea mays
Source: CornCyc table of 20230103 (computationally predicted pathway/genome database)

Identifier: PWY-842
Synonyms: starch mobilization
Pathway class: Sugar Biosynthesis; Polysaccharide Degradation
Linked pathways: β-D-glucose 6-phosphate -> pentose phosphate pathway -> glycolysis I (from glucose 6-phosphate)
Expected taxonomic range: Embryophyta
Evidence in the reference record: computational

Summary (from the reference record of this pathway):
General Background Plants accumulate and mobilize starch in both photosynthetic tissue (leaves) and non-photosynthetic storage tissues (such as tuber and seed endosperm). In leaves, starch is synthesized during the light period and is degraded during the dark period. In storage tissues, starch is degraded during tuber sprouting and seed germinating. Except for seed endosperm where starch degradation occurs in an acellular tissue, starch degradation generally occurs in the plastids (chloroplast of leaves and amyloplast of tubers) where starch accumulates. Isoforms of the starch degradation enzymes are also found and in many cases abundant in extra-plastidic subcellular locations in leaves and tubers. Their physiological functions are not well understood [PMID 20192737]. About This Pathway This pathway represents the starch degradation route present in the endosperm of cereal crops. Many details of the pathway as well as the relative importance of the four types of enzymes that contribute to this process, namely α-amylases, β-amylases, limit dextran debranching enzymes, and α-glucosidases, are still the subject of investigation and debate [PMID 20192737, 21098673].

Reaction steps:
1. starch => a linear malto-oligosaccharide (EC 3.2.1.-; RXN-15908)
   no enzyme is linked to this step in the database
2. a linear malto-oligosaccharide + H2O <=> β-maltose (EC 3.2.1.2; RXN-15909)
   no enzyme is linked to this step in the database
3. maltose + H2O => 2 D-glucopyranose (EC 3.2.1.20; RXN-15910)
   no enzyme is linked to this step in the database
